Porphyrin metabolism - Luteolibacter ambystomatis
KEGG pathway lamb00860
Organism: Luteolibacter ambystomatis (Prokaryotes > Bacteria > Verrucomicrobiota > Luteolibacter)
Genes are placed on KEGG's reference pathway by orthology. The organism may not use every step.
Class: Metabolism > Metabolism of cofactors and vitamins

[Heme biosynthesis, plants and bacteria, glutamate => heme (module M00121, partly present)]
Step 1: L-Glutamate => L-Glutamyl-tRNA(Glu). tRNA(Glu) + L-Glutamate + ATP <=> L-Glutamyl-tRNA(Glu) + Diphosphate + AMP (R05578, EC 6.1.1.17). Catalysed by glutamyl-tRNA synthetase: KBB96_18510.
Step 2: L-Glutamyl-tRNA(Glu) => (S)-4-Amino-5-oxopentanoate. L-Glutamyl-tRNA(Glu) + NADPH + H+ <=> (S)-4-Amino-5-oxopentanoate + tRNA(Glu) + NADP+ (R04109, EC 1.2.1.70). Catalysed by glutamyl-tRNA reductase: KBB96_03085.
Step 3: (S)-4-Amino-5-oxopentanoate => 5-Aminolevulinate. 5-Aminolevulinate <=> (S)-4-Amino-5-oxopentanoate (R02272, EC 5.4.3.8). Catalysed by glutamate-1-semialdehyde 2,1-aminomutase: hemL (KBB96_14795).
Step 4: 5-Aminolevulinate => Porphobilinogen. 2 5-Aminolevulinate <=> Porphobilinogen + 2 H2O (R00036, EC 4.2.1.24). Catalysed by porphobilinogen synthase: hemB (KBB96_14870).
Step 5: Porphobilinogen => Hydroxymethylbilane. 4 Porphobilinogen + H2O <=> Hydroxymethylbilane + 4 Ammonia (R00084, EC 2.5.1.61). Catalysed by hydroxymethylbilane synthase: hemC (KBB96_03090).
Step 6: Hydroxymethylbilane => Uroporphyrinogen III. Hydroxymethylbilane <=> Uroporphyrinogen III + H2O (R03165, EC 4.2.1.75). Catalysed by uroporphyrinogen III methyltransferase / synthase: cobA (KBB96_03095).
Step 7: Uroporphyrinogen III => Coproporphyrinogen III. Reaction R03197. No gene is listed for this step.
Step 8: Coproporphyrinogen III => Protoporphyrinogen IX. Reaction R03220 or R06895. No gene is listed for this step.
Step 9: Protoporphyrinogen IX => Protoporphyrin. Reaction R03222 or R09489 or R12605. No gene is listed for this step.
Step 10: Protoporphyrin => Heme. Reaction R00310. No gene is listed for this step.

[Further reactions]
- Uroporphyrinogen III => Precorrin 2. 2 S-Adenosyl-L-methionine + Uroporphyrinogen III <=> 2 S-Adenosyl-L-homocysteine + Precorrin 2 (R03194, EC 2.1.1.107). Catalysed by uroporphyrinogen III methyltransferase / synthase: cobA.
- Sirohydrochlorin => Cobalt-sirohydrochlorin. Sirohydrochlorin + Cobalt ion <=> Cobalt-sirohydrochlorin + 2 H+ (R05807, EC 4.99.1.3). Catalysed by sirohydrochlorin cobaltochelatase: KBB96_07150.
- Fe-coproporphyrin III => Heme. Fe-coproporphyrin III + 2 Hydrogen peroxide <=> Heme + 2 CO2 + 4 H2O (R11522, EC 1.3.98.5). Catalysed by hydrogen peroxide-dependent heme synthase: KBB96_11785.
- Heme => Heme O. Heme + H2O + trans,trans-Farnesyl diphosphate <=> Heme O + Diphosphate (R07411, EC 2.5.1.141). Catalysed by heme o synthase: cyoE (KBB96_04035).
- Heme O => Heme A. Heme O + H2O + 2 Acceptor <=> Heme A + 2 Reduced acceptor (R07412, EC 1.17.99.9). Catalysed by heme a synthase: KBB96_07455.
